Peptidoglycan biosynthesis - Candidatus Sodalis pierantonii
KEGG pathway pes00550
Organism: Candidatus Sodalis pierantonii (Prokaryotes > Bacteria > Enterobacteria > Sodalis)
Genes are placed on KEGG's reference pathway by orthology. The organism may not use every step.
Class: Metabolism > Glycan biosynthesis and metabolism

[Reactions]
- UDP-N-acetyl-alpha-D-glucosamine => UDP-N-acetyl-3-(1-carboxyvinyl)-D-glucosamine. Phosphoenolpyruvate + UDP-N-acetyl-alpha-D-glucosamine <=> UDP-N-acetyl-3-(1-carboxyvinyl)-D-glucosamine + Orthophosphate (R00660, EC 2.5.1.7). Catalysed by UDP-N-acetylglucosamine 1-carboxyvinyltransferase: murA (SOPEG_0169).
- UDP-N-acetyl-3-(1-carboxyvinyl)-D-glucosamine => UDP-N-acetylmuramate. UDP-N-acetylmuramate + NAD+ <=> UDP-N-acetyl-3-(1-carboxyvinyl)-D-glucosamine + NADH + H+ (R03191, EC 1.3.1.98). Catalysed by UDP-N-acetylmuramate dehydrogenase: murB (SOPEG_3602).
- UDP-N-acetylmuramate => UDP-N-acetylmuramoyl-L-alanine. ATP + UDP-N-acetylmuramate + L-Alanine <=> ADP + Orthophosphate + UDP-N-acetylmuramoyl-L-alanine (R03193, EC 6.3.2.8). Catalysed by UDP-N-acetylmuramate--alanine ligase: murC (SOPEG_2066).
- UDP-N-acetylmuramoyl-L-alanine => UDP-N-acetylmuramoyl-L-alanyl-D-glutamate. ATP + UDP-N-acetylmuramoyl-L-alanine + D-Glutamate <=> ADP + Orthophosphate + UDP-N-acetylmuramoyl-L-alanyl-D-glutamate (R02783, EC 6.3.2.9). Catalysed by UDP-N-acetylmuramoylalanine--D-glutamate ligase: murD (SOPEG_2069).
- UDP-N-acetylmuramoyl-L-alanyl-gamma-D-glutamyl-L-lysine + D-Alanyl-D-alanine => UDPMurNAc(oyl-L-Ala-D-gamma-Glu-L-Lys-D-Ala-D-Ala). ATP + UDP-N-acetylmuramoyl-L-alanyl-gamma-D-glutamyl-L-lysine + D-Alanyl-D-alanine <=> ADP + Orthophosphate + UDPMurNAc(oyl-L-Ala-D-gamma-Glu-L-Lys-D-Ala-D-Ala) (R04573, EC 6.3.2.10). Catalysed by UDP-N-acetylmuramoyl-tripeptide--D-alanyl-D-alanine ligase: murF (SOPEG_2071).
- UDPMurNAc(oyl-L-Ala-D-gamma-Glu-L-Lys-D-Ala-D-Ala) + di-trans,poly-cis-Undecaprenyl phosphate => MurAc(oyl-L-Ala-D-gamma-Glu-L-Lys-D-Ala-D-Ala)-diphospho-undecaprenol. UDPMurNAc(oyl-L-Ala-D-gamma-Glu-L-Lys-D-Ala-D-Ala) + di-trans,poly-cis-Undecaprenyl phosphate <=> UMP + MurAc(oyl-L-Ala-D-gamma-Glu-L-Lys-D-Ala-D-Ala)-diphospho-undecaprenol (R05629, EC 2.7.8.13). Catalysed by phospho-N-acetylmuramoyl-pentapeptide-transferase: mraY (SOPEG_2070).
- MurAc(oyl-L-Ala-D-gamma-Glu-L-Lys-D-Ala-D-Ala)-diphospho-undecaprenol => Undecaprenyl-diphospho-N-acetylmuramoyl-(N-acetylglucosamine)-L-alanyl-gamma-D-glutamyl-L-lysyl-D-alanyl-D-alanine. MurAc(oyl-L-Ala-D-gamma-Glu-L-Lys-D-Ala-D-Ala)-diphospho-undecaprenol + UDP-N-acetyl-alpha-D-glucosamine <=> Undecaprenyl-diphospho-N-acetylmuramoyl-(N-acetylglucosamine)-L-alanyl-gamma-D-glutamyl-L-lysyl-D-alanyl-D-alanine + UDP (R05662, EC 2.4.1.227). Catalysed by UDP-N-acetylglucosamine--N-acetylmuramyl-(pentapeptide) pyrophosphoryl-undecaprenol N-acetylglucosamine transferase: murG (SOPEG_2067).
- UDP-N-acetylmuramoyl-L-alanyl-D-glutamate => UDP-N-acetylmuramoyl-L-alanyl-gamma-D-glutamyl-meso-2,6-diaminopimelate. ATP + UDP-N-acetylmuramoyl-L-alanyl-D-glutamate + meso-2,6-Diaminoheptanedioate <=> ADP + Orthophosphate + UDP-N-acetylmuramoyl-L-alanyl-gamma-D-glutamyl-meso-2,6-diaminopimelate (R02788, EC 6.3.2.13). Catalysed by UDP-N-acetylmuramoyl-L-alanyl-D-glutamate--2,6-diaminopimelate ligase: murE (SOPEG_2072).
- UDP-N-acetylmuramoyl-L-alanyl-gamma-D-glutamyl-meso-2,6-diaminopimelate + D-Alanyl-D-alanine => UDP-N-acetylmuramoyl-L-alanyl-D-glutamyl-6-carboxy-L-lysyl-D-alanyl-D-alanine. ATP + UDP-N-acetylmuramoyl-L-alanyl-gamma-D-glutamyl-meso-2,6-diaminopimelate + D-Alanyl-D-alanine <=> ADP + Orthophosphate + UDP-N-acetylmuramoyl-L-alanyl-D-glutamyl-6-carboxy-L-lysyl-D-alanyl-D-alanine (R04617, EC 6.3.2.10). Catalysed by UDP-N-acetylmuramoyl-tripeptide--D-alanyl-D-alanine ligase: murF.
- UDP-N-acetylmuramoyl-L-alanyl-D-glutamyl-6-carboxy-L-lysyl-D-alanyl-D-alanine + di-trans,poly-cis-Undecaprenyl phosphate => Undecaprenyl-diphospho-N-acetylmuramoyl-L-alanyl-D-glutamyl-meso-2,6-diaminopimeloyl-D-alanyl-D-alanine. UDP-N-acetylmuramoyl-L-alanyl-D-glutamyl-6-carboxy-L-lysyl-D-alanyl-D-alanine + di-trans,poly-cis-Undecaprenyl phosphate <=> UMP + Undecaprenyl-diphospho-N-acetylmuramoyl-L-alanyl-D-glutamyl-meso-2,6-diaminopimeloyl-D-alanyl-D-alanine (R05630, EC 2.7.8.13). Catalysed by phospho-N-acetylmuramoyl-pentapeptide-transferase: mraY.
- Undecaprenyl-diphospho-N-acetylmuramoyl-L-alanyl-D-glutamyl-meso-2,6-diaminopimeloyl-D-alanyl-D-alanine => Undecaprenyl-diphospho-N-acetylmuramoyl-(N-acetylglucosamine)-L-alanyl-D-glutamyl-meso-2,6-diaminopimeloyl-D-alanyl-D-alanine. Undecaprenyl-diphospho-N-acetylmuramoyl-L-alanyl-D-glutamyl-meso-2,6-diaminopimeloyl-D-alanyl-D-alanine + UDP-N-acetyl-alpha-D-glucosamine <=> Undecaprenyl-diphospho-N-acetylmuramoyl-(N-acetylglucosamine)-L-alanyl-D-glutamyl-meso-2,6-diaminopimeloyl-D-alanyl-D-alanine + UDP (R05032, EC 2.4.1.227). Catalysed by UDP-N-acetylglucosamine--N-acetylmuramyl-(pentapeptide) pyrophosphoryl-undecaprenol N-acetylglucosamine transferase: murG.
- UDP-N-acetyl-3-(1-carboxyvinyl)-D-glucosamine => UDP-N-acetylmuramate. UDP-N-acetylmuramate + NADP+ <=> UDP-N-acetyl-3-(1-carboxyvinyl)-D-glucosamine + NADPH + H+ (R03192, EC 1.3.1.98). Catalysed by UDP-N-acetylmuramate dehydrogenase: murB.
- D-Alanine <=> D-Alanyl-D-alanine. ATP + 2 D-Alanine <=> ADP + Orthophosphate + D-Alanyl-D-alanine (R01150, EC 6.3.2.4). Catalysed by D-alanine-D-alanine ligase: ddl (SOPEG_0490).
- trans,trans-Farnesyl diphosphate => di-trans,poly-cis-Undecaprenyl diphosphate. trans,trans-Farnesyl diphosphate + 8 Isopentenyl diphosphate <=> di-trans,poly-cis-Undecaprenyl diphosphate + 8 Diphosphate (R06447, EC 2.5.1.31). Catalysed by undecaprenyl diphosphate synthase: ispU (SOPEG_3394).

[Other genes on the map]
- mtgA (SOPEG_0183): monofunctional biosynthetic peptidoglycan transglycosylase [K03814; EC 2.4.99.28]
- mrcB (SOPEG_0957): Multimodular transpeptidase-transglycosylase [K05365; EC 2.4.99.28, 3.4.16.4]
- ftsW (SOPEG_2068): cell division protein FtsW [K03588; EC 2.4.99.28]
- mrdB (SOPEG_1140): Rod shape-determining protein RodA [K05837; EC 2.4.99.28]
- mrdA (SOPEG_1141): Penicillin-binding protein 2 (PBP-2) [K05515; EC 3.4.16.4]
- ftsI (SOPEG_2073): essential cell division protein FtsI; penicillin-binding protein 3 [K03587; EC 3.4.16.4]
- dacC (SOPEG_0563): D-alanyl-D-alanine carboxypeptidase [K07258; EC 3.4.16.4]
- dacA (SOPEG_1138): D-alanyl-D-alanine carboxypeptidase [K07258; EC 3.4.16.4]
